AMP biosynthesis via de novo pathway in Gregarina niphandrodes

Class: Purine metabolism. Proteins placed by automatic annotation (unreviewed entries).

Sub-pathway: AMP from IMP
Step 1 of 2: adenylosuccinate synthase (EC 6.3.4.4). Genes: GNI_096750 (A0A023B4X5)
  IMP + L-aspartate + GTP = N(6)-(1,2-dicarboxyethyl)-AMP + GDP + phosphate + 2 H(+) [RHEA:15753]
